Phosphatidylglycerol biosynthesis in Lachnoanaerobaculum gingivalis

Class: Phospholipid metabolism. Proteins placed by automatic annotation (unreviewed entries).

Sub-pathway: phosphatidylglycerol from CDP-diacylglycerol
Step 1 of 2: CDP-diacylglycerol--glycerol-3-phosphate 1-phosphatidyltransferase (EC 2.7.8.5). Genes: pgsA (EHV10_04880, A0A3P3QZR6)
  a CDP-1,2-diacyl-sn-glycerol + sn-glycerol 3-phosphate = a 1,2-diacyl-sn-glycero-3-phospho-(1'-sn-glycero-3'-phosphate) + CMP + H(+) [RHEA:12593]
